Myo-inositol degradation into D-glucuronate in Gossypium davidsonii

Class: Polyol metabolism. Proteins placed by automatic annotation (unreviewed entries).

Sub-pathway: D-glucuronate from myo-inositol
Step 1 of 1: inositol oxygenase (EC 1.13.99.1). Genes: Godav_007114 (A0A7J8S6Q4), Godav_005190 (A0A7J8T9Z5)
  myo-inositol + O2 = D-glucuronate + H2O + H(+) [RHEA:23696]
